EMBL GEMs Cohnella thermotolerans DSM 17683: Fatty acid activation
Organism: Cohnella thermotolerans DSM 17683
3 reactions and 1 gene.
The model file names no subsystems; reactions are grouped by the subsystem or pathway that their identifiers have in BiGG, VMH, KEGG or MetaCyc, so a group may be only a fragment of its pathway.

- ATP + Coenzyme A + Hexadecanoate (n-C16:0) -> AMP + Palmitoyl-CoA (n-C16:0CoA) + Diphosphate in the cytosol. Fatty acid  CoA ligase  hexadecanoate (EC 6.2.1.3), encoded by WP_027091188.1.
- ATP + Coenzyme A + Hexadecenoate (n-C16:1) -> AMP + Hexadecenoyl-CoA (n-C16:1CoA) + Diphosphate in the cytosol. Fatty acid  CoA ligase  hexadecenoate, encoded by WP_027091188.1.
- ATP + Coenzyme A + Octadecenoate (n-C18:1) -> AMP + Octadecenoyl-CoA (n-C18:1CoA) + Diphosphate in the cytosol. Fatty acid  CoA ligase  octadecenoate, encoded by WP_027091188.1.